Organism: Lactuca sativa
Source: MapMan bin assignment (PLAZA 5.0)

Genes assigned to this bin (1):
- Lsat_1_v5_gn_7_76800

MapMan bin: Nucleotide metabolism > purines > ribonucleotide (RN) anabolism > glycinamide RN synthetase (GARS)
Identifier: 6.1.1.2
Parent bin: Nucleotide metabolism > purines > ribonucleotide (RN) anabolism
